Sulfur relay system - Mucilaginibacter sp. cycad4
KEGG pathway muy04122
Organism: Mucilaginibacter sp. cycad4 (Prokaryotes > Bacteria > Bacteroidota > Mucilaginibacter)
The steps and any description are KEGG's general ones. This genome's genes are matched to them by orthology.
Class: Genetic Information Processing > Folding, sorting and degradation

Ubiquitin and ubiquitin-like proteins (Ubls) are signalling messengers that control many cellular functions, such as cell proliferation, apoptosis, and DNA repair. It is suggested that Ub-protein modification evolved from prokaryotic sulfurtransfer systems. Molybdenum cofactor (Moco) and thiamin are sulfur-containing cofactors whose biosynthesis includes a key sulfur transfer step that uses unique sulfur carrier proteins, MoaD and ThiS. Ubiquitin, MoaD, and ThiS are all structurally related proteins whose C-termini are activated through adenylation by homologous E1-like enzymes. s2T biosynthesis may share similar chemistry with Moco and thiamin synthesis. In Saccharomyces cerevisiae, Urm1 and Uba4 function as part of a ubl protein conjugation system, though they have sequence homology to bacterial sulfur-transfer enzymes and the ability to function in sulfur transfer.

[Interactions and regulation (reference wiring, genes placed by orthology)]
* SNE26_06090 [iscS]/SNE26_12225 [iscS] activates SNE26_17130 [TST].
* SNE26_04210 [moaD] binds SNE26_04195 [moeZR]/SNE26_09665 [moeZR].
* SNE26_04210 [moaD] activates SNE26_04200 [MOCS2B].
* SNE26_06090 [iscS]/SNE26_12225 [iscS] activates SNE26_04195 [moeZR]/SNE26_09665 [moeZR].

[Genes]
* SNE26_06090: cysteine desulfurase family protein [K04487; EC 2.8.1.7]
* SNE26_12225: IscS subfamily cysteine desulfurase [K04487; EC 2.8.1.7]
* SNE26_17130: sulfurtransferase [K01011; EC 2.8.1.1, 2.8.1.2]
* mnmA (SNE26_10690): (GenBank) tRNA 2-thiouridine(34) synthase MnmA [K00566; EC 2.8.1.13]
* SNE26_04200: molybdenum cofactor biosynthesis protein MoaE [K03635; EC 2.8.1.12]
* moaA (SNE26_04175): (GenBank) GTP 3',8-cyclase MoaA [K03639; EC 4.1.99.22]
* SNE26_04210: MoaD/ThiS family protein [K03636]
* SNE26_04195: HesA/MoeB/ThiF family protein [K21147; EC 2.7.7.80, 2.7.7.-, 2.8.1.11, 2.8.1.-]
* SNE26_09665: HesA/MoeB/ThiF family protein [K21147; EC 2.7.7.80, 2.7.7.-, 2.8.1.11, 2.8.1.-]
* moaC (SNE26_04185): (GenBank) cyclic pyranopterin monophosphate synthase MoaC [K03637; EC 4.6.1.17]
* thiS (SNE26_09635): (GenBank) sulfur carrier protein ThiS [K03154]
* SNE26_04190: NTP transferase domain-containing protein [K03752; EC 2.7.7.77]
